MapMan bin: Protein translocation > peroxisome > importomer translocation system > cargo-receptor docking complex > component Pex13
Species: Brassica rapa
Database: MapMan bin assignment (PLAZA 5.0)
Identifier: 23.4.1.2.1
Parent bin: Protein translocation > peroxisome > importomer translocation system > cargo-receptor docking complex

Genes assigned to this bin (2):
- BraA01t04376Z
- BraA05t22796Z
